# Meiosis - yeast - Fusarium venenatum
KEGG pathway fvn04113
Organism: Fusarium venenatum (Eukaryotes > Fungi > Ascomycetes > Sordariomycetes)
Derived from the reference map by orthology, which does not show that the pathway is active here.
Class: Cellular Processes > Cell growth and death

## Interactions and regulation (reference wiring, genes placed by orthology)
  D-Glucose is linked to FVRRES_08681 [GNAI]/FVRRES_13106 [GNAI] (relation type not given).
  FVRRES_08681 [GNAI]/FVRRES_13106 [GNAI] activates FVRRES_01519 [adenylate cyclase].
  FVRRES_03539 [KRAS]/FVRRES_12926 [KRAS] activates FVRRES_01519 [adenylate cyclase].
  FVRRES_00422 [HRAD1] binds FVRRES_01213 [HRAD17].
  The complex of FVRRES_03082 [MAD2] + FVRRES_08364 [MAD1] inhibits the complex of FVRRES_09665 [APC1] group (FVRRES_09665 [APC1], FVRRES_01314 [APC2], FVRRES_08726 [APC3], FVRRES_05558 [APC5], FVRRES_09685 [APC6], FVRRES_11521 [APC8], FVRRES_10179 [APC10], FVRRES_01827 [APC11]) + FVRRES_00846 [CDC20].
  FVRRES_05373 [PKA]/FVRRES_12047 [PKA] activates FVRRES_03557 [EFG1] by phosphorylation.
  FVRRES_03669 [SWE1] inhibits FVRRES_05074 [CDC28]/FVRRES_06050 [CDC28] by phosphorylation.
  FVRRES_08714 [ESP1] inhibits the complex of FVRRES_11491 [SMC3] + FVRRES_02260 [SMC1] + FVRRES_05194 [REC8] + FVRRES_11923 [STAG1_2] and FVRRES_00715 [CDC14].
  FVRRES_00715 [CDC14] indirectly activates FVRRES_05074 [CDC28]/FVRRES_06050 [CDC28].
  FVRRES_08714 [ESP1] inhibits the complex of FVRRES_11491 [SMC3] + FVRRES_02260 [SMC1] + FVRRES_05194 [REC8] + FVRRES_11923 [STAG1_2].
  FVRRES_05373 [PKA]/FVRRES_12047 [PKA] inhibits FVRRES_01611 [RIM15] by phosphorylation.
  FVRRES_05074 [CDC28]/FVRRES_06050 [CDC28] activates FVRRES_01295 [CDC6] by phosphorylation.
  FVRRES_01295 [CDC6] binds FVRRES_01637 [ORC1] group (FVRRES_01637 [ORC1], FVRRES_09719 [ORC2], FVRRES_01491 [ORC3], FVRRES_09849 [ORC4], FVRRES_07403 [ORC5], FVRRES_01784 [ORC6]).
  FVRRES_01637 [ORC1] group binds FVRRES_11516 [MCM5] group (FVRRES_11516 [MCM5], FVRRES_11882 [MCM7], FVRRES_00676 [MCM4], FVRRES_03058 [MCM2], FVRRES_02274 [MCM3], FVRRES_02880 [MCM6]).
  FVRRES_07520 [IME2] activates FVRRES_13003 [NDT80] by phosphorylation.
  The complex of FVRRES_09471 [PPP2R5] + FVRRES_08799 [PPP2R1]/FVRRES_12886 [PPP2C] indirectly activates FVRRES_05194 [REC8].
  FVRRES_13133 [CDC45] binds FVRRES_11516 [MCM5] group.
  The complex of FVRRES_12710 [CDC7] + FVRRES_13463 [DBF4] activates FVRRES_11516 [MCM5] group by phosphorylation.

## Genes
  FVRRES_04640: uncharacterized protein [K07203; EC 2.7.11.1]
  FVRRES_05074: uncharacterized protein [K04563; EC 2.7.11.22]
  FVRRES_06050: uncharacterized protein [K04563; EC 2.7.11.22]
  FVRRES_03084: uncharacterized protein [K08139]
  FVRRES_04654: uncharacterized protein [K08139]
  FVRRES_05875: uncharacterized protein [K08139]
  FVRRES_06505: uncharacterized protein [K08139]
  FVRRES_08477: uncharacterized protein [K08139]
  FVRRES_12414: uncharacterized protein [K08139]
  FVRRES_13418: uncharacterized protein [K08139]
  FVRRES_03294: uncharacterized protein [K12761; EC 2.7.11.1]
  FVRRES_08681: uncharacterized protein [K04630]
  FVRRES_13106: uncharacterized protein [K04630]
  FVRRES_03539: uncharacterized protein [K07827]
  FVRRES_12926: uncharacterized protein [K07827]
  FVRRES_01519: uncharacterized protein [K01768; EC 4.6.1.1]
  FVRRES_05373: uncharacterized protein [K04345; EC 2.7.11.11]
  FVRRES_12047: uncharacterized protein [K04345; EC 2.7.11.11]
  FVRRES_03557: uncharacterized protein [K12763]
  FVRRES_07520: uncharacterized protein [K12765; EC 2.7.11.1]
  FVRRES_01295: uncharacterized protein [K02213]
  FVRRES_01637: uncharacterized protein [K02603]
  FVRRES_09719: uncharacterized protein [K02604]
  FVRRES_01491: uncharacterized protein [K02605]
  FVRRES_09849: uncharacterized protein [K02606]
  FVRRES_07403: uncharacterized protein [K02607]
  FVRRES_01784: uncharacterized protein [K02608]
  FVRRES_03058: uncharacterized protein [K02540; EC 5.6.2.3]
  FVRRES_02274: uncharacterized protein [K02541; EC 5.6.2.3]
  FVRRES_00676: uncharacterized protein [K02212; EC 5.6.2.3]
  FVRRES_11516: uncharacterized protein [K02209; EC 5.6.2.3]
  FVRRES_02880: uncharacterized protein [K02542; EC 5.6.2.3]
  FVRRES_11882: uncharacterized protein [K02210; EC 5.6.2.3]
  FVRRES_13133: uncharacterized protein [K06628]
  FVRRES_12710: uncharacterized protein [K02214; EC 2.7.11.1]
  FVRRES_13463: uncharacterized protein [K02309]
  FVRRES_01611: uncharacterized protein [K12767; EC 2.7.11.36]
  FVRRES_09527: uncharacterized protein [K10878]
  FVRRES_13003: uncharacterized protein [K12769]
  FVRRES_00715: uncharacterized protein [K06639; EC 3.1.3.16, 3.1.3.48]
  FVRRES_01068: uncharacterized protein [K06269; EC 3.1.3.16]
  FVRRES_12028: uncharacterized protein [K06269; EC 3.1.3.16]
  FVRRES_03669: uncharacterized protein [K03114; EC 2.7.11.1]
  FVRRES_00422: uncharacterized protein [K02830; EC 3.1.11.2]
  FVRRES_01213: uncharacterized protein [K06662]
  FVRRES_01825: uncharacterized protein [K02216; EC 2.7.11.1]
  FVRRES_08714: uncharacterized protein [K02365; EC 3.4.22.49]
  FVRRES_02260: uncharacterized protein [K06636]
  FVRRES_11491: uncharacterized protein [K06669]
  FVRRES_05194: uncharacterized protein [K12780]
  FVRRES_11923: uncharacterized protein [K06671]
  FVRRES_03082: uncharacterized protein [K02537]
  FVRRES_08364: uncharacterized protein [K06679]
  FVRRES_09665: uncharacterized protein [K03348]
  FVRRES_01314: uncharacterized protein [K03349]
  FVRRES_08726: uncharacterized protein [K03350]
  FVRRES_05558: uncharacterized protein [K03352]
  FVRRES_09685: uncharacterized protein [K03353]
  FVRRES_11521: uncharacterized protein [K03355]
  FVRRES_10179: uncharacterized protein [K03357]
  FVRRES_01827: uncharacterized protein [K03358]
  FVRRES_00846: uncharacterized protein [K03363]
  FVRRES_01651: uncharacterized protein [K02178; EC 2.7.11.1]
  FVRRES_09471: uncharacterized protein [K11584]
  FVRRES_12886: uncharacterized protein [K04382; EC 3.1.3.16]
  FVRRES_08799: uncharacterized protein [K03456]
